Respiration in Laribacter hongkongensis HLHK9
Subsystem of AGORA2 Laribacter hongkongensis HLHK9, a genome-scale metabolic model of Laribacter hongkongensis HLHK9, version 2.01. It holds 20 reactions and 10 genes.
Reactions are grouped by the subsystem they have in other AGORA2 strains.

1. ATP synthase (four protons for one ATP), periplasmatic
   ADP [cytoplasm] + 4 H+ [periplasm] + phosphate [cytoplasm] → ATP [cytoplasm] + H2O [cytoplasm] + 3 H+ [cytoplasm]

2. cytochrome-c oxidase (2 protons), EC 1.9.3.1
   2 Ferrocytochrome C + 2 H+ + 0.5 O2 → 2 Ferricytochrome c + H2O  (cytoplasm)
   Genes: 557598.5.peg.958 or 557598.5.peg.168 or 557598.5.peg.169 or 557598.5.peg.956 or 557598.5.peg.955 or 557598.5.peg.172

3. cytochrome-c oxidase (H+/e- = 2), periplasmatic
   2 Ferrocytochrome C [cytoplasm] + 6 H+ [cytoplasm] + 0.5 O2 [cytoplasm] → 2 Ferricytochrome c [cytoplasm] + H2O [cytoplasm] + 4 H+ [periplasm]

4. Cytochrome oxidase, proton pump (Menaquinol), periplasmatic
   4 H+ [cytoplasm] + Menaquinol 8 [cytoplasm] + 0.5 O2 [cytoplasm] → H2O [cytoplasm] + 4 H+ [periplasm] + Menaquinone 8 [cytoplasm]

5. cytochrome oxidase bd (menaquinol-8: 2 protons), periplasmatic
   2 H+ [cytoplasm] + Menaquinol 8 [cytoplasm] + 0.5 O2 [cytoplasm] → H2O [cytoplasm] + 2 H+ [periplasm] + Menaquinone 8 [cytoplasm]

6. cytochrome oxidase bd (ubiquinol-8: 2 protons), periplasmatic
   2 H+ [cytoplasm] + 0.5 O2 [cytoplasm] + Ubiquinol-8 [cytoplasm] → H2O [cytoplasm] + 2 H+ [periplasm] + Ubiquinone-8 [cytoplasm]

7. Dimethyl sulfoxide reductase (Menaquinol 8), EC 1.8.5.3
   Dimethyl sulfoxide + Menaquinol 8 → Dimethyl sulfide + H2O + Menaquinone 8  (cytoplasm)
   Genes: 557598.5.peg.2337 and 557598.5.peg.2336 and 557598.5.peg.2338

8. Dimethyl sulfoxide reductase (Demethylmenaquinol 8), EC 1.8.5.3
   2-Demethylmenaquinol 8 + Dimethyl sulfoxide → 2-Demethylmenaquinone 8 + Dimethyl sulfide + H2O  (cytoplasm)
   Genes: 557598.5.peg.2337 and 557598.5.peg.2336 and 557598.5.peg.2338

9. Dimethyl sulfoxide reductase (2-demethylmenaquinone), periplasmatic
   2-Demethylmenaquinol 8 [cytoplasm] + Dimethyl sulfoxide [periplasm] → 2-Demethylmenaquinone 8 [cytoplasm] + Dimethyl sulfide [periplasm] + H2O [periplasm]

10. Dimethyl sulfoxide reductase (Menaquinol), periplasmatic
   Dimethyl sulfoxide [periplasm] + Menaquinol 8 [cytoplasm] → Dimethyl sulfide [periplasm] + H2O [periplasm] + Menaquinone 8 [cytoplasm]

11. formate dehydrogenase (quinone-8: 2 protons), periplasmatic
   Formate [cytoplasm] + 3 H+ [cytoplasm] + Ubiquinone-8 [cytoplasm] → CO2 [cytoplasm] + 2 H+ [periplasm] + Ubiquinol-8 [cytoplasm]

12. frdo, EC 1.18.1.2
   Reduced ferredoxin + NADP+ → Oxidized ferredoxin + H+ + NADPH  (cytoplasm)
   Genes: 557598.5.peg.2799

13. hydrogenase (ubiquinone-8: 2 protons), periplasmatic
   Hydrogen [cytoplasm] + 2 H+ [cytoplasm] + Ubiquinone-8 [cytoplasm] → 2 H+ [periplasm] + Ubiquinol-8 [cytoplasm]

14. NADH dehydrogenase (ubiquinone-8 & 3.5 protons), periplasmatic
   4.5 H+ [cytoplasm] + NADH [cytoplasm] + Ubiquinone-8 [cytoplasm] → 3.5 H+ [periplasm] + NAD+ [cytoplasm] + Ubiquinol-8 [cytoplasm]

15. Respiratory nitrate reductase, periplasmic (Menaquinol), periplasmatic
   Menaquinol 8 [cytoplasm] + Nitrate [periplasm] → H2O [periplasm] + Menaquinone 8 [cytoplasm] + Nitrite [periplasm]

16. Respiratory nitrate reductase, periplasmic (Ubiquinol), periplasmatic
   Nitrate [periplasm] + Ubiquinol-8 [cytoplasm] → H2O [periplasm] + Nitrite [periplasm] + Ubiquinone-8 [cytoplasm]

17. Trimethylamine N-oxide reductase (menaquinol 8), EC 1.6.6.9
   H+ + Menaquinol 8 + Trimethylamine N-oxide → H2O + Menaquinone 8 + trimethylamine  (cytoplasm)
   Genes: 557598.5.peg.2337 and 557598.5.peg.2336 and 557598.5.peg.2338

18. Trimethylamine N-oxide reductase (demethylmenaquinol 8), EC 1.6.6.9
   2-Demethylmenaquinol 8 + H+ + Trimethylamine N-oxide → 2-Demethylmenaquinone 8 + H2O + trimethylamine  (cytoplasm)
   Genes: 557598.5.peg.2337 and 557598.5.peg.2336 and 557598.5.peg.2338

19. Tetrathionate reductase (2-demethylmenaquinone), periplasmatic
   2-Demethylmenaquinol 8 [cytoplasm] + Tetrathionate [periplasm] → 2-Demethylmenaquinone 8 [cytoplasm] + 2 H+ [cytoplasm] + 2 thiosulfate(2-) [periplasm]

20. Tetrathionate reductase (Menaquinol), periplasmatic
   Menaquinol 8 [cytoplasm] + Tetrathionate [periplasm] → 2 H+ [cytoplasm] + Menaquinone 8 [cytoplasm] + 2 thiosulfate(2-) [periplasm]